Organism: Solanum tuberosum

Inferred computationally, by protein orthology, from the curated rice pathway; names of forms and residue numbers follow that pathway's proteins.

Steps:

(1) Expression of ARF3
Outputs: LOC102582172
Takes place in: nucleoplasm

Genes (1): LOC102582172

Pathway: Lateral root emergence
Plant Reactome R-STU-9675304; GO: lateral root development (GO:0048527)

Part of: Lateral root development